Pathway: Vitamin B6 metabolism - Planococcus dechangensis
KEGG pathway pdec00750
Organism: Planococcus dechangensis (Prokaryotes > Bacteria > Bacilli > Planococcus)
Projected from a reference pathway through KEGG orthologs, so not all of it need apply to this organism.
Class: Metabolism > Metabolism of cofactors and vitamins

Reactions:
- D-Ribose 5-phosphate + D-Glyceraldehyde 3-phosphate + L-Glutamine => Pyridoxal phosphate. D-Ribose 5-phosphate + D-Glyceraldehyde 3-phosphate + L-Glutamine <=> Pyridoxal phosphate + L-Glutamate + 3 H2O + Orthophosphate (R10089, EC 4.3.3.6). Catalysed by pyridoxal 5'-phosphate synthase pdxS subunit: pdxS (H1Q58_00075); pyridoxal 5'-phosphate synthase pdxT subunit: pdxT (H1Q58_00080).
- O-Phospho-4-hydroxy-L-threonine => 4-Hydroxy-L-threonine. O-Phospho-4-hydroxy-L-threonine + H2O <=> 4-Hydroxy-L-threonine + Orthophosphate (R05086, EC 4.2.3.1). Catalysed by threonine synthase: H1Q58_11295.
- Pyridoxal => Pyridoxal phosphate. ATP + Pyridoxal <=> ADP + Pyridoxal phosphate (R00174, EC 2.7.1.35). Catalysed by pyridoxine kinase: thiD (H1Q58_13420).
- Pyridoxine => Pyridoxine phosphate. ATP + Pyridoxine <=> ADP + Pyridoxine phosphate (R01909, EC 2.7.1.35). Catalysed by pyridoxine kinase: thiD.
- Pyridoxamine => Pyridoxamine phosphate. ATP + Pyridoxamine <=> ADP + Pyridoxamine phosphate (R02493, EC 2.7.1.35). Catalysed by pyridoxine kinase: thiD.

Modules complete in this genome:
- Pyridoxal phosphate biosynthesis, R5P + glyceraldehyde-3P + glutamine => pyridoxal-P (M00916)
